Organism: Rattus norvegicus

Receptors in cell-cell communication lists:
Mmp14 (Matrix metalloproteinase-14): listed by ConnectomeDB2025; inferred from the human pair; PMID 25304424

Ligand: Lum
Protein name: Lumican